NAD(+) biosynthesis in Mycolicibacterium obuense

Class: Cofactor biosynthesis. Proteins placed by automatic annotation (unreviewed entries).

Sub-pathway: iminoaspartate from L-aspartate (oxidase route)
Step 1 of 1: L-aspartate oxidase (EC 1.4.3.16). Genes: WN67_23180 (A0A0M2JRM4)
  L-aspartate + O2 = iminosuccinate + H2O2 [RHEA:25876]

Sub-pathway: nicotinate D-ribonucleotide from nicotinate
Step 1 of 1: nicotinate phosphoribosyltransferase (EC 6.3.4.21). Genes: WN67_02140 (A0A0M2K8Y4)
  5-phospho-alpha-D-ribose 1-diphosphate + nicotinate + ATP + H2O = nicotinate beta-D-ribonucleotide + ADP + phosphate + diphosphate [RHEA:36163]

Sub-pathway: nicotinate D-ribonucleotide from quinolinate
Step 1 of 1: nicotinate-nucleotide diphosphorylase (carboxylating) (EC 2.4.2.19). Genes: WN67_23175 (A0A0M2JXH1)
  nicotinate beta-D-ribonucleotide + CO2 + diphosphate = quinolinate + 5-phospho-alpha-D-ribose 1-diphosphate + 2 H(+) [RHEA:12733]

Sub-pathway: deamido-NAD(+) from nicotinate D-ribonucleotide
Step 1 of 1: nicotinate-nucleotide adenylyltransferase (EC 2.7.7.18). Genes: nadD (WN67_27235, A0A0J6W5N5)
  nicotinate beta-D-ribonucleotide + ATP + H(+) = deamido-NAD(+) + diphosphate [RHEA:22860]

Sub-pathway: NAD(+) from deamido-NAD(+) (L-Gln route)
Step 1 of 1: NAD(+) synthase (glutamine-hydrolyzing) (EC 6.3.5.1). Genes: nadE (WN67_29805, A0A0M2JNA7)
  deamido-NAD(+) + L-glutamine + ATP + H2O = L-glutamate + AMP + diphosphate + NAD(+) + H(+) [RHEA:24384]

Not placed at a step:
Other members. Genes: WN67_23185 (A0A0M2JYC3)
